Protein lipoylation via endogenous pathway in Gracilimonas mengyeensis

Class: Protein modification. Proteins placed by automatic annotation (unreviewed entries).

Sub-pathway: protein N(6)-(lipoyl)lysine from octanoyl-[acyl-carrier-protein]
Step 1 of 2: lipoyl(octanoyl) transferase (EC 2.3.1.181). Genes: lipB (SAMN06265219_10857, A0A521DEL6)
  octanoyl-[ACP] + L-lysyl-[protein] = N(6)-octanoyl-L-lysyl-[protein] + holo-[ACP] + H(+) [RHEA:17665]
Step 2 of 2: lipoyl synthase (EC 2.8.1.8). Genes: lipA (SAMN06265219_10858, A0A521DDA9)
  [[Fe-S] cluster scaffold protein carrying a second [4Fe-4S](2+) cluster] + N(6)-octanoyl-L-lysyl-[protein] + 2 oxidized [2Fe-2S]-[ferredoxin] + 2 S-adenosyl-L-methionine + 4 H(+) = [[Fe-S] cluster scaffold protein] + N(6)-[(R)-dihydrolipoyl]-L-lysyl-[protein] + 4 Fe(3+) + 2 hydrogen sulfide + 2 5'-deoxyadenosine + 2 L-methionine + 2 reduced [2Fe-2S]-[ferredoxin] [RHEA:16585]
